External stimuli response > symbiont
Fragaria vesca, MapMan bin assignment (PLAZA 5.0)

Identifier: 26.10
Parent bin: External stimuli response
Child terms with annotated genes: External stimuli response > symbiont > symbiosis signalling pathway (26); External stimuli response > symbiont > arbuscule branching (10); External stimuli response > symbiont > lipid biosynthesis (3); External stimuli response > symbiont > solute transport (3)

External stimuli response > symbiont > symbiosis signalling pathway (26):
FvH4_1g05520, FvH4_1g14190, FvH4_1g14270, FvH4_1g19010, FvH4_1g24430, FvH4_1g28430, FvH4_2g04140, FvH4_2g26540, FvH4_2g38380, FvH4_4g02221, FvH4_4g02230, FvH4_4g08080, FvH4_4g10120, FvH4_5g05050, FvH4_5g10260, FvH4_5g11570, FvH4_5g12940, FvH4_5g23980, FvH4_5g25270, FvH4_5g26710, FvH4_5g26740, FvH4_5g27182, FvH4_6g02490, FvH4_6g26000, FvH4_6g47880,
FvH4_6g50440

External stimuli response > symbiont > arbuscule branching (10):
FvH4_3g14680 FvH4_4g24820 FvH4_4g31880 FvH4_5g07610 FvH4_5g39080 FvH4_5g39090 FvH4_6g49200 FvH4_6g53920 FvH4_7g06460 FvH4_7g06470

External stimuli response > symbiont > lipid biosynthesis (3):
FvH4_4g26420, FvH4_4g35510, FvH4_6g49610

External stimuli response > symbiont > solute transport (3):
- FvH4_7g30950
- FvH4_5g29080
- FvH4_5g17530
